# Benzoate degradation - Novosphingobium olei
KEGG pathway nol00362
Organism: Novosphingobium olei (Prokaryotes > Bacteria > Alphaproteobacteria > Novosphingobium)
Genes are placed on KEGG's reference pathway by orthology. The organism may not use every step.
Only part of this genome's gene assignments is listed here.
Class: Metabolism > Xenobiotics biodegradation and metabolism

[Catechol ortho-cleavage, catechol => 3-oxoadipate (module M00568, complete in this genome)]
1) Catechol => cis,cis-Muconate. Reaction R00817.
2) cis,cis-Muconate <=> (S)-5-Oxo-2,5-dihydrofuran-2-acetate (R06989, EC 5.5.1.1). Catalysed by muconate cycloisomerase: NSDW_23110.
3) (S)-5-Oxo-2,5-dihydrofuran-2-acetate <=> 2-Oxo-2,3-dihydrofuran-5-acetate (R06990, EC 5.3.3.4). Catalysed by muconolactone D-isomerase: catC (NSDW_23120).
4) 2-Oxo-2,3-dihydrofuran-5-acetate => 3-Oxoadipate. 2-Oxo-2,3-dihydrofuran-5-acetate + H2O <=> 3-Oxoadipate (R02991, EC 3.1.1.24). Catalysed by 3-oxoadipate enol-lactonase: pcaD (NSDW_23090).

[Further reactions]
  Cyclohexane-1-carboxylate => trans-4-Hydroxycyclohexanecarboxylate. Cyclohexane-1-carboxylate + 2 Reduced ferredoxin + Oxygen + 2 H+ <=> trans-4-Hydroxycyclohexanecarboxylate + 2 Oxidized ferredoxin + H2O (R13327, EC 1.14.15.40). Catalysed by ferredoxin, 2Fe-2S: NSDW_21980.
  3-Oxoadipyl-CoA => Succinyl-CoA + Acetyl-CoA. Succinyl-CoA + Acetyl-CoA <=> CoA + 3-Oxoadipyl-CoA (R00829, EC 2.3.1.174). Catalysed by 3-oxoadipyl-CoA thiolase: pcaF (NSDW_23080).
  3,4-Dihydroxybenzoate => 4-Carboxy-2-hydroxymuconate semialdehyde. 3,4-Dihydroxybenzoate + Oxygen <=> 4-Carboxy-2-hydroxymuconate semialdehyde (R01632, EC 1.13.11.8). Catalysed by protocatechuate 4,5-dioxygenase, alpha chain: ligA (NSDW_09560).
  Parapyruvate => Pyruvate. Parapyruvate <=> 2 Pyruvate (R00008, EC 4.1.3.17). Catalysed by 4-hydroxy-4-methyl-2-oxoglutarate aldolase: ligK (NSDW_09520).
  4-Hydroxybenzoate <=> 3,4-Dihydroxybenzoate. 4-Hydroxybenzoate + Oxygen + NADPH + H+ <=> 3,4-Dihydroxybenzoate + NADP+ + H2O (R01298, EC 1.14.13.2). Catalysed by p-hydroxybenzoate 3-monooxygenase: pobA (NSDW_09480).
  Acetoacetyl-CoA => Acetyl-CoA. 2 Acetyl-CoA <=> CoA + Acetoacetyl-CoA (R00238, EC 2.3.1.9). Catalysed by acetyl-CoA C-acetyltransferase: NSDW_16980, NSDW_36420.
  4-Carboxy-4-hydroxy-2-oxoadipate <=> Oxaloacetate + Pyruvate (R00350, EC 4.1.3.17). Catalysed by 4-hydroxy-4-methyl-2-oxoglutarate aldolase: ligK.

[Modules complete in this genome]
  Catechol ortho-cleavage, catechol => 3-oxoadipate (M00568)
